# Phosphotransferase system (PTS) - Streptococcus equi subsp. zooepidemicus H70
KEGG pathway seq02060
Organism: Streptococcus equi subsp. zooepidemicus H70 (Prokaryotes > Bacteria > Bacilli > Streptococcus)
Derived from the reference map by orthology, which does not show that the pathway is active here.
Class: Environmental Information Processing > Membrane transport

Interactions and regulation (reference wiring, genes placed by orthology):
* Key: -> activation, -| inhibition, => induced expression, =| repressed expression, --- binding, -+- dissociation, ..> indirect effect, -/- lost interaction, ... state change.
* SZO_11910 [ptsI] -> SZO_11920 [ptsH] (phosphorylation)
* SZO_11920 [ptsH] -> the complex of SZO_17140 [crr] + SZO_17150 [ptsG]; SZO_17140 [crr]; SZO_16150 [scrA]; SZO_05960 [bglF]; the complex of lacE + lacF; the complex of SZO_06900 [celB] group (SZO_06900 [celB], SZO_05290 [celB], SZO_05300 [celB], SZO_18180 [celB]) + SZO_06870 [celA]/SZO_05270 [celA]/SZO_18190 [celA] + SZO_06880 [celC]/SZO_05280 [celC]/SZO_18200 [celC]; the complex of SZO_07890 [manZ]/SZO_12100 [manZ]/SZO_15600 [manZ] + SZO_07880 [manY]/SZO_12110 [manY]/SZO_15590 [manY] + SZO_07860 [manXa]/SZO_12090 [manXa]/SZO_15580 [manX]; the complex of SZO_06610 [agaV] + SZO_06590 [agaE] + SZO_06600 [agaW] + SZO_06630 [agaF]; SZO_06630 [agaF]; the complex of SZO_01790 [srlE] + SZO_01800 [srlB] + SZO_01780 [srlA]; the complex of SZO_01110 [ulaA]/SZO_01460 [ulaA] + SZO_01480 [ulaC] + SZO_01100 [ulaB]/SZO_01470 [ulaB]; the complex of SZO_07880 [manY] + SZO_07870 [gfrB] (phosphorylation)
* The complex of SZO_17140 [crr] + SZO_17150 [ptsG] is linked to D-Glucose 6-phosphate (relation type not given)
* The complex of SZO_07890 [manZ]/SZO_12100 [manZ]/SZO_15600 [manZ] + SZO_07880 [manY]/SZO_12110 [manY]/SZO_15590 [manY] + SZO_07860 [manXa]/SZO_12090 [manXa]/SZO_15580 [manX] is linked to D-Mannose 6-phosphate (relation type not given)
* SZO_17140 [crr] is linked to Maltose 6'-phosphate/D-Glucose 6-phosphate (relation type not given)
* The complex of SZO_07880 [manY] + SZO_07870 [gfrB] is linked to Fructoselysine 6-phosphate/Glucoselysine-6-phosphate (relation type not given)
* SZO_05960 [bglF] is linked to Arbutin 6-phosphate/Salicin 6-phosphate (relation type not given)
* SZO_16150 [scrA] is linked to Sucrose 6-phosphate (relation type not given)
* SZO_17140 [crr] is linked to Arbutin 6-phosphate/Salicin 6-phosphate/6-Phospho-beta-D-glucosyl-(1,4)-D-glucose (relation type not given)
* SZO_06630 [agaF] is linked to D-Galactosamine 6-phosphate (relation type not given)
* The complex of SZO_06610 [agaV] + SZO_06590 [agaE] + SZO_06600 [agaW] + SZO_06630 [agaF] is linked to N-Acetyl-D-galactosamine 6-phosphate (relation type not given)
* SZO_17140 [crr] is linked to N-Acetylmuramic acid 6-phosphate (relation type not given)
* SZO_17140 [crr] is linked to alpha,alpha'-Trehalose 6-phosphate (relation type not given)
* The complex of SZO_01790 [srlE] + SZO_01800 [srlB] + SZO_01780 [srlA] is linked to Sorbitol 6-phosphate (relation type not given)
* The complex of lacE + lacF is linked to Lactose 6'-phosphate (relation type not given)
* The complex of SZO_01110 [ulaA]/SZO_01460 [ulaA] + SZO_01480 [ulaC] + SZO_01100 [ulaB]/SZO_01470 [ulaB] is linked to L-Ascorbate 6-phosphate (relation type not given)
* The complex of SZO_06900 [celB] group + SZO_06870 [celA]/SZO_05270 [celA]/SZO_18190 [celA] + SZO_06880 [celC]/SZO_05280 [celC]/SZO_18200 [celC] is linked to N,N'-Diacetylchitobiose 6'-phosphate/6-Phospho-beta-D-glucosyl-(1,4)-D-glucose (relation type not given)
* SZO_11920 [ptsH] -> SZO_08660 [fruA] (phosphorylation)
* D-Glucose is linked to the complex of SZO_17140 [crr] + SZO_17150 [ptsG] (relation type not given)
* D-Mannose is linked to the complex of SZO_07890 [manZ]/SZO_12100 [manZ]/SZO_15600 [manZ] + SZO_07880 [manY]/SZO_12110 [manY]/SZO_15590 [manY] + SZO_07860 [manXa]/SZO_12090 [manXa]/SZO_15580 [manX] (relation type not given)
* SZO_08650 [fruK] is linked to beta-D-Fructose 1,6-bisphosphate (relation type not given)
* Maltose/D-Glucose is linked to SZO_17140 [crr] (relation type not given)
* Fructoselysine/Glucoselysine is linked to the complex of SZO_07880 [manY] + SZO_07870 [gfrB] (relation type not given)
* Sucrose is linked to SZO_16150 [scrA] (relation type not given)
* Arbutin/Salicin is linked to SZO_05960 [bglF] (relation type not given)
* Arbutin/Salicin/Cellobiose is linked to SZO_17140 [crr] (relation type not given)
* N-Acetyl-D-galactosamine is linked to the complex of SZO_06610 [agaV] + SZO_06590 [agaE] + SZO_06600 [agaW] + SZO_06630 [agaF] (relation type not given)
* D-Galactosamine is linked to SZO_06630 [agaF] (relation type not given)
* alpha,alpha-Trehalose is linked to SZO_17140 [crr] (relation type not given)
* N-Acetylmuramate is linked to SZO_17140 [crr] (relation type not given)
* D-Sorbitol is linked to the complex of SZO_01790 [srlE] + SZO_01800 [srlB] + SZO_01780 [srlA] (relation type not given)
* Lactose is linked to the complex of lacE + lacF (relation type not given)
* Ascorbate is linked to the complex of SZO_01110 [ulaA]/SZO_01460 [ulaA] + SZO_01480 [ulaC] + SZO_01100 [ulaB]/SZO_01470 [ulaB] (relation type not given)
* Cellobiose/Chitobiose is linked to the complex of SZO_06900 [celB] group + SZO_06870 [celA]/SZO_05270 [celA]/SZO_18190 [celA] + SZO_06880 [celC]/SZO_05280 [celC]/SZO_18200 [celC] (relation type not given)

Genes:
* SZO_11910: phosphoenolpyruvate-protein phosphotransferase [K08483; EC 2.7.3.9]
* SZO_11920: histidine-containing phosphocarrier protein (HPr) [K02784]
* SZO_17140: putative glucose-specific phosphotransferase system (PTS), IIA component [K02777; EC 2.7.1.-]
* SZO_17150: sugar phosphotransferase system (PTS), IIBC component [K02779; EC 2.7.1.199]
* SZO_01860: putative glucose-specific phosphotransferase system (PTS), IIABC component [K20108; EC 2.7.1.208]
* SZO_16150: putative sucrose-specific phosphotransferase system (PTS), IIABC component [K02810; EC 2.7.1.211]
* SZO_05960: beta-glucoside-specific phosphotransferase system (PTS), IIABC component [K02757; EC 2.7.1.-]
* lacF (SZO_15240): sugar phosphotransferase system (PTS), lactose-specific phosphotransferase enzyme IIA component [K02786; EC 2.7.1.207]
* lacE (SZO_15230): sugar phosphotransferase system (PTS), lactose-specific IICB component [K02788; EC 2.7.1.207]
* SZO_06880: putative lactose/cellobiose-specific phosphotransferase system (PTS), IIA component [K02759; EC 2.7.1.196, 2.7.1.205]
* SZO_05280: sugar phosphotransferase system (PTS), lactose/cellobiose-specific family, IIA component [K02759; EC 2.7.1.196, 2.7.1.205]
* SZO_18200: sugar phosphotransferase system (PTS), lactose/cellobiose-specific family, IIA component [K02759; EC 2.7.1.196, 2.7.1.205]
* SZO_06870: putative lactose/cellobiose-specific phosphotransferase system (PTS), IIB component [K02760; EC 2.7.1.196, 2.7.1.205]
* SZO_05270: sugar phosphotransferase system (PTS), lactose/cellobiose-specific family, IIB component [K02760; EC 2.7.1.196, 2.7.1.205]
* SZO_18190: sugar phosphotransferase system (PTS), lactose/cellobiose-specific family, IIB component [K02760; EC 2.7.1.196, 2.7.1.205]
* SZO_06900: sugar phosphotransferase system (PTS), IIC component [K02761]
* SZO_05290: sugar phosphotransferase system (PTS), IIC component [K02761]
* SZO_05300: sugar phosphotransferase system (PTS), IIC component [K02761]
* SZO_18180: sugar phosphotransferase system (PTS), IIC component [K02761]
* SZO_07860: sugar phosphotransferase system (PTS), mannose/fructose family, IIA component [K02793; EC 2.7.1.191]
* SZO_12090: sugar phosphotransferase system (PTS), fructose family, IIA component [K02793; EC 2.7.1.191]
* SZO_15580: putative mannose-specific phosphotransferase system (PTS), IIAB component [K02794; EC 2.7.1.191]
* SZO_07880: sugar phosphotransferase system (PTS), mannose/fructose family, IIC component [K02795, K19508]
* SZO_12110: sugar phosphotransferase system (PTS), sorbose-specific family, IIC component [K02795]
* SZO_15590: putative mannose-specific phosphotransferase system (PTS), IIC component [K02795]
* SZO_07890: sugar phosphotransferase system (PTS), mannose/fructose family, IID component [K02796]
* SZO_12100: sugar phosphotransferase system (PTS), mannose/fructose/sorbose family, IID component [K02796]
* SZO_15600: putative mannose-specific phosphotransferase system (PTS), IID component [K02796]
* SZO_07870: sugar phosphotransferase system (PTS), mannose/fructose family, IIB component [K19507; EC 2.7.1.-]
* SZO_06630: putative N-acetylgalactosamine-specific phosphotransferase system (PTS), IIA component [K02744; EC 2.7.1.-]
* SZO_06610: putative N-acetylgalactosamine-specific phosphotransferase system (PTS), IIB component [K02745; EC 2.7.1.-]
* SZO_06600: putative N-acetylgalactosamine-specific phosphotransferase system (PTS), IIC component [K02746]
* SZO_06590: putative N-acetylgalactosamine-specific phosphotransferase system (PTS), IID component [K02747]
* SZO_01800: putative glucitol/sorbitol-specific phosphotransferase system (PTS), IIA component [K02781; EC 2.7.1.198]
* SZO_01790: putative glucitol/sorbitol-specific phosphotransferase system (PTS), IIBC component [K02782; EC 2.7.1.198]
* SZO_01780: putative glucitol/sorbitol-specific phosphotransferase system (PTS), IIC2 component [K02783]
* SZO_01480: sugar phosphotransferase system (PTS), IIA component [K02821; EC 2.7.1.194]
* SZO_01100: sugar phosphotransferase system (PTS), lactose/cellobiose-specific family, IIB component [K02822; EC 2.7.1.194]
* SZO_01470: sugar phosphotransferase system (PTS), lactose/cellobiose-specific family, IIB component [K02822; EC 2.7.1.194]
* SZO_01110: putative sugar-specific permease, SgaT/UlaA family [K03475]
* SZO_01460: putative sugar-specific permease, SgaT/UlaA family [K03475]
* SZO_08660: putative fructose-specific phosphotransferase system (PTS), IIABC component [K02770; EC 2.7.1.202]
* SZO_08650: putative 1-phosphofructokinase [K00882; EC 2.7.1.56]
